EMBL GEMs Noviherbaspirillum autotrophicum TSA66: Exchange and demand reactions
Organism: Noviherbaspirillum autotrophicum TSA66
151 reactions.

Boundary reactions, extracellular space, both ways: (R)-Propane-1,2-diol; (S)-Propane-1,2-diol; D-Glucose; H2O; H+; L-Leucine; 3-Methylbutanoic acid; 3-Oxoadipate; L-Alanine; Chloride; 5-Dehydro-D-gluconate; Dextrin; L-Arabinose; Acetaldehyde; Acetate; Phosphate; Ammonium; Adenine; 2-Oxoglutarate; L-Malate; D-Alanyl-D-alanine; D-Alanine; L-Glutamine; L-Threonine; D Arabinose; Fe3+; L-Lysine; L-Aspartate; L-Phenylalanine; Arsenite; Arsenate; Potassium; L-Proline; Methanol; Butanol; Butanesulfonate; Butyrate (n-C4:0); Benzoate; Calcium; 1,5-Diaminopentane; Catechol; Choline sulfate; Citrate; Magnesium; Mn2+; Co2+; Zinc; Succinate; Formate; Cold adapted KDO(2)-lipid (A); CO2; Cu2+; O2; L-Glutamate; Decanoate (n-C10:0); Dodecanoate (n-C12:0); D-Lactate; Phosphoethanolamine KDO(2)-lipid (A); Hexadecanoate (n-C16:0); Hexadecenoate (n-C16:1); Octadecanoate (n-C18:0); Octadecenoate (n-C18:1); Tetradecanoate (n-C14:0); Ethanolamine; Ethanesulfonate; Ethanol; H2; Fe2+; Enterochelin; Fe-enterobactin; Formamide; Folate; D-Fructose; Fumarate; Sn-Glycero-3-phosphoethanolamine; Galactitol; Reduced glutathione; D-Glucuronate; Glycine betaine; Glycolate; Glycogen; Glycerol; 4-Amino-4-deoxy-L-arabinose modified core oligosaccharide lipid A (G. metallireducens, variant 1); Oxidized glutathione; Hydrogen peroxide; Guanine; Hydrogen sulfide; L-Histidine; 4-Hydroxyphenylacetate; Hypoxanthine; Taurine; Isobutyrate; Indole 3 acetaldehyde; L-Isoleucine; Isethionic acid; KDO(2)-lipid IV(A); KDO(2)-lipid (A); L-Lactate; Laminaribiose; Laminarin (n=30 repeat units, beta -1,3 glc); D-Malate; Maltoheptaose; L-Methionine; L Methionine S oxide; L methionine R oxide; Molybdate; Methanesulfonate; Nitrous oxide; Nitrite; Nitrate; Nitric oxide; Oxaloacetate; Undecaprenyl diphosphate galactose-rhamnose-mannose-abequose-acetyl; Octanoate (n-C8:0); Orotate; Phenylacetic acid; (R)-Pantothenate; Propionate (n-C3:0); Phenylpropanoate; L-Prolinylglycine; Putrescine; Pyridoxine; Pyruvate; Sulfate; Urate; L-Tryptophan; L-Tyrosine; L-Valine; Ribitol; Spermidine; Urea; Salmochelin-S4-Fe-III; Salmochelin-S4; Shikimate; Sulfite; Sulfur; Sucrose; Sulfoacetate; Toluene; Thiosulfate; Tetradecenoate (n-C14:1); Uracil; Xanthosine.
Boundary reactions, cytosol, leaves the system: 2-Octaprenyl-6-hydroxyphenol; P-Cresol; 4-Hydroxy-benzyl alcohol; 5'-deoxyribose; Bis-molybdopterin guanine dinucleotide; Heme O; Lipoate (protein bound); Siroheme.